A KEGG organism pathway
Organism: Trichosurus vulpecula (common brushtail) (Eukaryotes > Animals > Mammals > other Metatheria)
Genes are placed on KEGG's reference pathway by orthology. The organism may not use every step.

Reaction sequence 1:
(1) Uracil <=> 5,6-Dihydrouracil. 5,6-Dihydrouracil + NADP+ <=> Uracil + NADPH + H+ (R00978, EC 1.3.1.2). Catalysed by dihydropyrimidine dehydrogenase (NADP+): DPYD (118858542).
(2) 5,6-Dihydrouracil <=> 3-Ureidopropionate. 5,6-Dihydrouracil + H2O <=> 3-Ureidopropionate (R02269, EC 3.5.2.2). Catalysed by dihydropyrimidinase: DPYS (118834616).
(3) 3-Ureidopropionate <=> beta-Alanine. 3-Ureidopropionate + H2O <=> beta-Alanine + CO2 + Ammonia (R00905, EC 3.5.1.6). Catalysed by beta-ureidopropionase: UPB1 (118833465).
(4) New starting compound: Thymine => (R)-5,6-Dihydrothymine. (R)-5,6-Dihydrothymine + NADP+ <=> Thymine + NADPH + H+ (R01415, EC 1.3.1.2). Catalysed by dihydropyrimidine dehydrogenase (NADP+): DPYD.
(5) (R)-5,6-Dihydrothymine => (R)-3-Ureidoisobutyrate. (R)-5,6-Dihydrothymine + H2O <=> (R)-3-Ureidoisobutyrate (R03055, EC 3.5.2.2). Catalysed by dihydropyrimidinase: DPYS.
(6) (R)-3-Ureidoisobutyrate => (R)-3-Amino-2-methylpropanoate. (R)-3-Ureidoisobutyrate + H2O <=> (R)-3-Amino-2-methylpropanoate + CO2 + Ammonia (R04666, EC 3.5.1.6). Catalysed by beta-ureidopropionase: UPB1.

Reaction sequence 2 (genes listed for only part of it):
(1) Propanoyl-CoA <=> Propenoyl-CoA. Electron-transferring flavoprotein + Propanoyl-CoA <=> Reduced electron-transferring flavoprotein + Propenoyl-CoA (R04432, EC 1.3.8.1). Catalysed by butyryl-CoA dehydrogenase: ACADS (118829830). Alternatively: Propanoyl-CoA + Oxygen <=> Propenoyl-CoA + Hydrogen peroxide (R12356, EC 1.3.3.6). Catalysed by acyl-CoA oxidase: ACOX1 (118846248), ACOX3 (118852987).
(2) Propenoyl-CoA <=> 3-Hydroxypropionyl-CoA. 3-Hydroxypropionyl-CoA <=> Propenoyl-CoA + H2O (R03045, EC 4.2.1.17). Catalysed by enoyl-CoA hydratase: ECHS1 (118828108); enoyl-CoA hydratase / 3-hydroxyacyl-CoA dehydrogenase / 3,2-trans-enoyl-CoA isomerase: 118856415, 118856582; enoyl-CoA hydratase / long-chain 3-hydroxyacyl-CoA dehydrogenase: HADHA (118841880).
(3) 3-Hydroxypropionyl-CoA <=> 3-Hydroxypropanoate. 3-Hydroxypropanoate + CoA <=> 3-Hydroxypropionyl-CoA + H2O (R03158, EC 3.1.2.4). Catalysed by 3-hydroxyisobutyryl-CoA hydrolase: HIBCH (118838325).
(4) 3-Hydroxypropanoate <=> 3-Oxopropanoate. Reaction R01608. No gene is listed for this step.
(5) 3-Oxopropanoate => Acetyl-CoA. 3-Oxopropanoate + CoA + NAD+ <=> Acetyl-CoA + CO2 + NADH + H+ (R00705, EC 1.2.1.18, 1.2.1.27). Catalysed by malonate-semialdehyde dehydrogenase (acetylating) / methylmalonate-semialdehyde dehydrogenase: ALDH6A1 (118827955). Alternatively: 3-Oxopropanoate + CoA + NADP+ <=> Acetyl-CoA + CO2 + NADPH + H+ (R00706, EC 1.2.1.18). Catalysed by malonate-semialdehyde dehydrogenase (acetylating) / methylmalonate-semialdehyde dehydrogenase: ALDH6A1.

Further reactions:
* beta-Alanine <=> 3-Oxopropanoate. beta-Alanine + 2-Oxoglutarate <=> 3-Oxopropanoate + L-Glutamate (R00908, EC 2.6.1.19). Catalysed by 4-aminobutyrate aminotransferase / (S)-3-amino-2-methylpropionate transaminase: ABAT (118831861).
* beta-Alanine <=> beta-Alanyl-L-lysine. ATP + L-Lysine + beta-Alanine <=> ADP + Orthophosphate + beta-Alanyl-L-lysine (R00910, EC 6.3.2.11). Catalysed by carnosine synthase: CARNS1 (118855561).
* beta-Alanine => beta-Alanyl-L-arginine. ATP + L-Arginine + beta-Alanine <=> ADP + Orthophosphate + beta-Alanyl-L-arginine (R00912, EC 6.3.2.11). Catalysed by carnosine synthase: CARNS1.
* beta-Alanine => Carnosine. ATP + L-Histidine + beta-Alanine <=> ADP + Orthophosphate + Carnosine (R01164, EC 6.3.2.11). Catalysed by carnosine synthase: CARNS1.
* Carnosine => beta-Alanine + L-Histidine. Carnosine + H2O <=> beta-Alanine + L-Histidine (R01166, EC 3.4.13.18, 3.4.13.20). Catalysed by beta-Ala-His dipeptidase: CNDP1 (118835725), 118837260; cytosolic nonspecific dipeptidase: CNDP2 (118856476).
* beta-Alanine => beta-Alanyl-N(pi)-methyl-L-histidine. ATP + N(pi)-Methyl-L-histidine + beta-Alanine <=> ADP + Orthophosphate + beta-Alanyl-N(pi)-methyl-L-histidine (R03286, EC 6.3.2.11). Catalysed by carnosine synthase: CARNS1.
* beta-Alanyl-N(pi)-methyl-L-histidine => beta-Alanine. beta-Alanyl-N(pi)-methyl-L-histidine + H2O <=> beta-Alanine + N(pi)-Methyl-L-histidine (R03288, EC 3.4.13.20). Catalysed by beta-Ala-His dipeptidase: CNDP1, 118837260.
* L-Aspartate => beta-Alanine. L-Aspartate <=> beta-Alanine + CO2 (R00489, EC 4.1.1.15). Catalysed by glutamate decarboxylase: 118829274, GAD1 (118839092), GAD2 (118852074).
* Malonyl-CoA => Acetyl-CoA. Malonyl-CoA <=> Acetyl-CoA + CO2 (R00233, EC 4.1.1.9). Catalysed by malonyl-CoA decarboxylase: MLYCD (118843586).
* 3-Aminopropanal => beta-Alanine. 3-Aminopropanal + NAD+ + H2O <=> beta-Alanine + NADH + H+ (R00904, EC 1.2.1.3). Catalysed by aldehyde dehydrogenase (NAD+): ALDH1B1 (118828437), ALDH16A1 (118839448), ALDH2 (118848541), ALDH3A2 (118856342); aldehyde dehydrogenase family 9 member A1: ALDH9A1 (118846363); aldehyde dehydrogenase family 7 member A1: ALDH7A1 (118828411).
* 4-Aminobutyraldehyde => 4-Aminobutanoate. 4-Aminobutyraldehyde + NAD+ + H2O <=> 4-Aminobutanoate + NADH + H+ (R02549, EC 1.2.1.3). Catalysed by aldehyde dehydrogenase (NAD+): ALDH1B1, ALDH16A1, ALDH2, ALDH3A2; aldehyde dehydrogenase family 9 member A1: ALDH9A1; aldehyde dehydrogenase family 7 member A1: ALDH7A1.
* 1,3-Diaminopropane => 3-Aminopropanal. 1,3-Diaminopropane + Oxygen + H2O <=> 3-Aminopropanal + Ammonia + Hydrogen peroxide (R03139, EC 1.4.3.21). Catalysed by primary-amine oxidase: AOC2 (118847601), 118848968.

The pathway described above: beta-Alanine metabolism - Trichosurus vulpecula (common brushtail)
KEGG pathway tvp00410
Class: Metabolism > Metabolism of other amino acids

Modules complete in this genome:
* Pyrimidine degradation, uracil => beta-alanine, thymine => 3-aminoisobutanoate (M00046)
